# Chlorocyclohexane and chlorobenzene degradation - Kurthia zopfii
KEGG pathway kzo00361
Organism: Kurthia zopfii (Prokaryotes > Bacteria > Bacilli > Kurthia)
Projected from a reference pathway through KEGG orthologs, so not all of it need apply to this organism.
Class: Metabolism > Xenobiotics biodegradation and metabolism

Reactions:
* Chloroacetic acid => Glycolate. Chloroacetic acid + H2O <=> Glycolate + Hydrochloric acid (R05287, EC 3.8.1.2). Catalysed by 2-haloacid dehalogenase: yfnB_2 (NCTC404_02859).
* 4-Chlorocatechol => 5-Chloro-2-hydroxymuconic semialdehyde. 4-Chlorocatechol + Oxygen <=> 5-Chloro-2-hydroxymuconic semialdehyde (R05406, EC 1.13.11.2). Catalysed by catechol 2,3-dioxygenase: catE_1 (NCTC404_00117), catE_2 (NCTC404_01132).
